3-phosphoinositide degradation in Undaria pinnatifida
Subsystem of phaeogem Undaria pinnatifida, a genome-scale metabolic model of Undaria pinnatifida. It holds 6 reactions and 28 genes.

1. 1-phosphatidyl-1D-myo-inositol-3,4,5-trisphosphate 3-phosphohydrolase
   1-phosphatidyl-1D-myo-inositol 3,4,5-trisphosphate + H2O => a 1-phosphatidyl-1D-myo-inositol 4,5-bisphosphate + phosphate  (cytosol)
   Genes: (UNPIN0008CG0500 and UNPIN0149CG0080) or (UNPIN0008CG0500) or (UNPIN0149CG0060) or (UNPIN0149CG0080) or (UNPIN0043CG0250)

2. IP3 phosphatase
   a 1-phosphatidyl-1D-myo-inositol 4,5-bisphosphate + H2O => a 1-phosphatidyl-1D-myo-inositol 4-phosphate + phosphate  (cytosol)
   Genes: (UNPIN1253CG0090) or (UNPIN0233CG0130) or (UNPIN0243CG0180) or (UNPIN0121CG0010) or (UNPIN0179CG0180) or (UNPIN0386CG0040) or (UNPIN0143CG0120) or (UNPIN0868CG0030) or (UNPIN0281CG0110)

3. phosphatidylinositol-3,4,5-trisphosphate 5-phosphatase
   1-phosphatidyl-1D-myo-inositol 3,4,5-trisphosphate + H2O => a 1-phosphatidyl-1D-myo-inositol 3,4-bisphosphate + phosphate  (cytosol)
   Genes: (UNPIN1253CG0090) or (UNPIN0008CG0500) or (UNPIN0008CG0500 and UNPIN0149CG0080) or (UNPIN0243CG0180)

4. 1-phosphatidyl-1D-myo-inositol-3,4-bisphosphate 4-phosphohydrolase
   a 1-phosphatidyl-1D-myo-inositol 3,4-bisphosphate + H2O => a 1-phosphatidyl-1D-myo-inositol 3-phosphate + phosphate  (cytosol)
   Genes: UNPIN0817CG0090

5. 1-phosphatidyl-1D-myo-inositol-3-phosphate 3-phosphohydrolase
   a 1-phosphatidyl-1D-myo-inositol 3-phosphate + H2O => a 1-phosphatidyl-1D-myo-inositol + phosphate  (cytosol)
   Genes: (UNPIN2576CG0020) or (UNPIN2836CG0010) or (UNPIN0121CG0010) or (UNPIN1123CG0030) or (UNPIN2894CG0010 and UNPIN1244CG0030) or (UNPIN0028CG0360) or (UNPIN0594CG0080) or (UNPIN2060CG0010) or (UNPIN0243CG0180) or (UNPIN0149CG0060) or (UNPIN0028CG0200) or (UNPIN0558CG0010) or (UNPIN0044CG0130 and UNPIN0382CG0130 and UNPIN0596CG0020) or (UNPIN2842CG0010)

6. RXN-10947
   a 1-phosphatidyl-1D-myo-inositol 3,4-bisphosphate + H2O => a 1-phosphatidyl-1D-myo-inositol 4-phosphate + phosphate  (cytosol)
   Genes: (UNPIN0008CG0500 and UNPIN0149CG0080) or (UNPIN0008CG0500) or (UNPIN0149CG0060) or (UNPIN0149CG0080) or (UNPIN0043CG0250)